Biosynthesis of various plant secondary metabolites - Psychrobacillus sp. AK 1817
KEGG pathway psyh00999
Organism: Psychrobacillus sp. AK 1817 (Prokaryotes > Bacteria > Bacilli > Psychrobacillus)
Genes are placed on KEGG's reference pathway by orthology. The organism may not use every step.
Class: Metabolism > Biosynthesis of other secondary metabolites

Reactions:
L-Methionine => S-Adenosyl-L-methionine. Orthophosphate + Diphosphate + S-Adenosyl-L-methionine <=> ATP + L-Methionine + H2O (R00177, EC 2.5.1.6). Catalysed by S-adenosylmethionine synthetase: D0S48_19185.
3-Dehydroshikimate => 3,5-Dehydroshikimate. 3-Dehydroshikimate + NADP+ <=> 3,5-Dehydroshikimate + NADPH + H+ (R12885, EC 1.1.1.25). Catalysed by shikimate dehydrogenase: aroE (D0S48_00600).
